One subsystem of AGORA2 Enterococcus faecalis ERR2221346, a genome-scale metabolic model of Enterococcus faecalis ERR2221346, version 2.01: 30 reactions and 35 genes.

1. 6-phospho-beta-glucosidase, EC 3.2.1.86
   H2O + Salicin 6-phosphate -> 2-(Hydroxymethyl)phenol + D-Glucose 6-phosphate  (cytosol)
   Genes: ERR2221346.contigs.RAST.CDS.716 or ERR2221346.contigs.RAST.CDS.717 or ERR2221346.contigs.RAST.CDS.2429 or ERR2221346.contigs.RAST.CDS.1428 or ERR2221346.contigs.RAST.CDS.698 or ERR2221346.contigs.RAST.CDS.2594 or ERR2221346.contigs.RAST.CDS.1792
   MetaNetX MNXR68225

2. alpha-D-Glucose 6-phosphate ketol-isomerase, EC 5.3.1.9
   D-Glucose 6-phosphate <-> beta-D-glucose 6-phosphate  (cytosol)
   Genes: ERR2221346.contigs.RAST.CDS.2600
   MetaNetX MNXR69084

3. beta-D-Glucose 6-phosphate ketol-isomerase, EC 5.3.1.9
   beta-D-glucose 6-phosphate <-> D-Fructose 6-phosphate  (cytosol)
   Genes: ERR2221346.contigs.RAST.CDS.2600
   MetaNetX MNXR82946

4. Phosphofructokinase, EC 2.7.1.11
   ATP + D-Fructose 6-phosphate -> ADP + D-Fructose 1,6-bisphosphate + H+  (cytosol)
   Genes: ERR2221346.contigs.RAST.CDS.74
   MetaNetX MNXR102507

5. Fructose-Bisphosphate Aldolase, EC 4.1.2.13
   D-Fructose 1,6-bisphosphate <-> Dihydroxyacetone phosphate + Glyceraldehyde 3-phosphate  (cytosol)
   Genes: ERR2221346.contigs.RAST.CDS.2356
   Rhea 14732; KEGG R01068; MetaNetX MNXR99459

6. Triose-Phosphate Isomerase, EC 5.3.1.1
   Dihydroxyacetone phosphate <-> Glyceraldehyde 3-phosphate  (cytosol)
   Genes: ERR2221346.contigs.RAST.CDS.2091
   KEGG R01015; MetaNetX MNXR104918

7. Glyceraldehyde-3-Phosphate Dehydrogenase, EC 1.2.1.12, 1.2.1.59
   Glyceraldehyde 3-phosphate + NAD+ + phosphate <-> 3-Phospho-D-glyceroyl phosphate + H+ + NADH  (cytosol)
   Genes: ERR2221346.contigs.RAST.CDS.2093 or ERR2221346.contigs.RAST.CDS.1715
   Rhea 10303; KEGG R01061; MetaNetX MNXR100040

8. Phosphoglycerate Kinase, EC 2.7.2.3
   3-Phospho-D-glycerate + ATP <-> 3-Phospho-D-glyceroyl phosphate + ADP  (cytosol)
   Genes: ERR2221346.contigs.RAST.CDS.2092
   Rhea 14804; KEGG R01512; MetaNetX MNXR102538

9. Fructose-Bisphosphatase, EC 3.1.3.11
   D-Fructose 1,6-bisphosphate + H2O -> D-Fructose 6-phosphate + phosphate  (cytosol)
   Genes: ERR2221346.contigs.RAST.CDS.2614
   MetaNetX MNXR99465

10. Glucose-6-Phosphate Isomerase, EC 5.3.1.9
   D-Glucose 6-phosphate <-> D-Fructose 6-phosphate  (cytosol)
   Genes: ERR2221346.contigs.RAST.CDS.2600
   MetaNetX MNXR102535

11. phosphoglucomutase, EC 5.4.2.2
   beta D-Glucose 1-phosphate <-> beta-D-glucose 6-phosphate  (cytosol)
   Genes: ERR2221346.contigs.RAST.CDS.889 or ERR2221346.contigs.RAST.CDS.775
   MetaNetX MNXR6562

12. Phosphoglucomutase, EC 5.4.2.2, 5.4.2.5, 5.4.2.8
   D-Glucose 1-phosphate <-> D-Glucose 6-phosphate  (cytosol)
   KEGG R08639; MetaNetX MNXR102548

13. Salicin 6 phosphate glucohydrolase, EC 3.2.1.86
   H2O + Salicin 6-phosphate -> 2-(Hydroxymethyl)phenol + beta-D-glucose 6-phosphate  (cytosol)
   Genes: ERR2221346.contigs.RAST.CDS.1428 or ERR2221346.contigs.RAST.CDS.2429 or ERR2221346.contigs.RAST.CDS.717 or ERR2221346.contigs.RAST.CDS.716 or ERR2221346.contigs.RAST.CDS.2594 or ERR2221346.contigs.RAST.CDS.1792 or ERR2221346.contigs.RAST.CDS.698
   MetaNetX MNXR54928

14. Arbutin 6-phosphate glucohydrolase, EC 3.2.1.86
   Arbutin 6-phosphate + H2O -> D-Glucose 6-phosphate + Hydroquinone  (cytosol)
   Genes: ERR2221346.contigs.RAST.CDS.698 or ERR2221346.contigs.RAST.CDS.2594 or ERR2221346.contigs.RAST.CDS.1792 or ERR2221346.contigs.RAST.CDS.716 or ERR2221346.contigs.RAST.CDS.717 or ERR2221346.contigs.RAST.CDS.2429 or ERR2221346.contigs.RAST.CDS.1428
   MetaNetX MNXR80352

15. Arbutin 6-phosphate glucohydrolase, EC 3.2.1.86
   Arbutin 6-phosphate + H2O -> beta-D-glucose 6-phosphate + Hydroquinone  (cytosol)
   Genes: ERR2221346.contigs.RAST.CDS.2429 or ERR2221346.contigs.RAST.CDS.1428 or ERR2221346.contigs.RAST.CDS.716 or ERR2221346.contigs.RAST.CDS.717 or ERR2221346.contigs.RAST.CDS.2594 or ERR2221346.contigs.RAST.CDS.1792 or ERR2221346.contigs.RAST.CDS.698
   MetaNetX MNXR79708

16. Acetyl Coenzyme A Synthetase, EC 6.2.1.1
   Acetate + ATP + CoA -> Acetyl-CoA + AMP + Diphosphate  (cytosol)
   Rhea 23179; KEGG R00235; MetaNetX MNXR95413

17. pyruvate dehydrogenase (dihydrolipoamide) reversible, EC 2.3.1.12
   S-Acetyldihydrolipoamide + CoA <-> Acetyl-CoA + dihydrolipoamide  (cytosol)
   Genes: ERR2221346.contigs.RAST.CDS.2539
   MetaNetX MNXR55828

18. pyruvate dehydrogenase (dihydrolipoamide dehydrogenase), EC 1.8.1.4
   dihydrolipoamide + NAD+ -> H+ + lipoamide + NADH  (cytosol)
   Genes: ERR2221346.contigs.RAST.CDS.1843 or ERR2221346.contigs.RAST.CDS.2540
   MetaNetX MNXR55548

19. alcohol dehydrogenase (ethanol), EC 1.1.1.1, 1.1.1.71
   Ethanol + NAD+ <-> Acetaldehyde + H+ + NADH  (cytosol)
   Genes: ERR2221346.contigs.RAST.CDS.1819 or ERR2221346.contigs.RAST.CDS.2006 or ERR2221346.contigs.RAST.CDS.589
   Rhea 25293; KEGG R00754; MetaNetX MNXR95725

20. 6-phospho-beta-glucosidase, EC 3.2.1.86
   6-Phospho-beta-D-glucosyl-(1,4)-D-glucose + H2O -> D-Glucose 6-phosphate + D-glucose  (cytosol)
   Genes: ERR2221346.contigs.RAST.CDS.716 or ERR2221346.contigs.RAST.CDS.717 or ERR2221346.contigs.RAST.CDS.1428 or ERR2221346.contigs.RAST.CDS.2429 or ERR2221346.contigs.RAST.CDS.698 or ERR2221346.contigs.RAST.CDS.2594 or ERR2221346.contigs.RAST.CDS.1792
   MetaNetX MNXR93692

21. aldose 1-epimerase (glucose), reversible, EC 5.1.3.3
   beta D-glucose <-> D-glucose  (cytosol)
   Genes: ERR2221346.contigs.RAST.CDS.21 or ERR2221346.contigs.RAST.CDS.776
   MetaNetX MNXR93728

22. Hexokinase (D-Glucose:ATP), EC 2.7.1.1, 2.7.1.2
   ATP + D-glucose -> ADP + D-Glucose 6-phosphate + H+  (cytosol)
   Genes: ERR2221346.contigs.RAST.CDS.141
   Rhea 17828; KEGG R00299; MetaNetX MNXR100612

23. Enolase, EC 4.2.1.11
   D-Glycerate 2-phosphate <-> H2O + Phosphoenolpyruvate  (cytosol)
   Genes: ERR2221346.contigs.RAST.CDS.2090
   Rhea 10167; KEGG R00658; MetaNetX MNXR97932

24. Pyruvate Kinase, EC 2.7.1.40
   ADP + H+ + Phosphoenolpyruvate -> ATP + Pyruvate  (cytosol)
   Genes: ERR2221346.contigs.RAST.CDS.73
   Rhea 18160; KEGG R00200; MetaNetX MNXR103371

25. L-Lactate Dehydrogenase, EC 1.1.1.27
   L-lactate + NAD+ <-> H+ + NADH + Pyruvate  (cytosol)
   Genes: ERR2221346.contigs.RAST.CDS.1203 or ERR2221346.contigs.RAST.CDS.1611
   Rhea 23447; KEGG R00703; MetaNetX MNXR101040

26. Pyruvate,phosphate dikinase., EC 2.7.9.1
   ATP + phosphate + Pyruvate -> AMP + H+ + Phosphoenolpyruvate + Diphosphate  (cytosol)
   Genes: ERR2221346.contigs.RAST.CDS.94
   MetaNetX MNXR4389

27. fructose-1-phosphate kinase, EC 2.7.1.56
   ATP + D-Fructose 1-phosphate -> ADP + D-Fructose 1,6-bisphosphate + H+  (cytosol)
   Genes: (ERR2221346.contigs.RAST.CDS.1687 or ERR2221346.contigs.RAST.CDS.1662) and (ERR2221346.contigs.RAST.CDS.1662 or ERR2221346.contigs.RAST.CDS.1988)
   MetaNetX MNXR2301

28. ATPD-glucose 6-phosphotransferase, EC 2.7.1.1
   ATP + beta D-glucose -> ADP + beta-D-glucose 6-phosphate + H+  (cytosol)
   Genes: ERR2221346.contigs.RAST.CDS.141
   MetaNetX MNXR5673

29. Phosphofructokinase, EC 2.7.1.11
   ATP + D-Tagatose 6-phosphate -> ADP + H+ + D-Tagatose 1,6-biphosphate  (cytosol)
   Genes: ((ERR2221346.contigs.RAST.CDS.1662 or ERR2221346.contigs.RAST.CDS.1988) and (ERR2221346.contigs.RAST.CDS.1687 or ERR2221346.contigs.RAST.CDS.1662)) or ERR2221346.contigs.RAST.CDS.74
   MetaNetX MNXR4173

30. Phosphoglycerate Mutase, EC 5.4.2.1, 5.4.2.11, 5.4.2.12
   D-Glycerate 2-phosphate <-> 3-Phospho-D-glycerate  (cytosol)
   Genes: ERR2221346.contigs.RAST.CDS.1147
   Rhea 15904; KEGG R01518; MetaNetX MNXR102547

Genes: ERR2221346.contigs.RAST.CDS.716, ERR2221346.contigs.RAST.CDS.717, ERR2221346.contigs.RAST.CDS.2429, ERR2221346.contigs.RAST.CDS.1428, ERR2221346.contigs.RAST.CDS.698, ERR2221346.contigs.RAST.CDS.2594, ERR2221346.contigs.RAST.CDS.1792, ERR2221346.contigs.RAST.CDS.1819, ERR2221346.contigs.RAST.CDS.2006, ERR2221346.contigs.RAST.CDS.589, ERR2221346.contigs.RAST.CDS.2090, ERR2221346.contigs.RAST.CDS.2356, ERR2221346.contigs.RAST.CDS.2614, ERR2221346.contigs.RAST.CDS.1687, ERR2221346.contigs.RAST.CDS.1662, ERR2221346.contigs.RAST.CDS.1988, ERR2221346.contigs.RAST.CDS.2600, ERR2221346.contigs.RAST.CDS.21, ERR2221346.contigs.RAST.CDS.776, ERR2221346.contigs.RAST.CDS.2093, ERR2221346.contigs.RAST.CDS.1715, ERR2221346.contigs.RAST.CDS.141, ERR2221346.contigs.RAST.CDS.1203, ERR2221346.contigs.RAST.CDS.1611, ERR2221346.contigs.RAST.CDS.2539, ERR2221346.contigs.RAST.CDS.1843, ERR2221346.contigs.RAST.CDS.2540, ERR2221346.contigs.RAST.CDS.74, ERR2221346.contigs.RAST.CDS.2092, ERR2221346.contigs.RAST.CDS.1147, ERR2221346.contigs.RAST.CDS.889, ERR2221346.contigs.RAST.CDS.775, ERR2221346.contigs.RAST.CDS.94, ERR2221346.contigs.RAST.CDS.73, ERR2221346.contigs.RAST.CDS.2091

Subsystem: Glycolysis/gluconeogenesis